MapMan bin: Protein biosynthesis > organelle machinery > mitochondrial ribosome > small ribosomal subunit proteome > component mtRPS18
Species: Panicum hallii
Database: MapMan bin assignment (PLAZA 5.0)
Identifier: 17.7.1.2.16
Parent bin: Protein biosynthesis > organelle machinery > mitochondrial ribosome > small ribosomal subunit proteome

Genes assigned to this bin (1):
- Pahal.9G200400
